Pathway: Nucleotide excision repair - Snodgrassella alvi
KEGG pathway salv03420
Organism: Snodgrassella alvi (Prokaryotes > Bacteria > Betaproteobacteria > Snodgrassella)
Derived from the reference map by orthology, which does not show that the pathway is active here.
Only part of this genome's gene assignments is listed here.
Class: Genetic Information Processing > Replication and repair

Nucleotide excision repair (NER) is a mechanism to recognize and repair bulky DNA damage caused by compounds, environmental carcinogens, and exposure to UV-light. In humans hereditary defects in the NER pathway are linked to at least three diseases: xeroderma pigmentosum (XP), Cockayne syndrome (CS), and trichothiodystrophy (TTD). The repair of damaged DNA involves at least 30 polypeptides within two different sub-pathways of NER known as transcription-coupled repair (TCR-NER) and global genome repair (GGR-NER). TCR refers to the expedited repair of lesions located in the actively transcribed strand of genes by RNA polymerase II (RNAP II). In GGR-NER the first step of damage recognition involves XPC-hHR23B complex together with XPE complex (in prokaryotes, uvrAB complex). The following steps of GGR-NER and TCR-NER are similar.

Genes:
- SALWKB2_1998: DNA ligase [K01972; EC 6.5.1.2]
- SALWKB2_1084: DNA polymerase I [K02335; EC 2.7.7.7]
- SALWKB2_2285: ATP-dependent DNA helicase UvrD/PcrA [K03657; EC 5.6.2.4]
- SALWKB2_0995: Transcription-repair coupling factor [K03723; EC 5.6.2.4]
